Organism: Rattus norvegicus (translated from human by orthology)
Evidence: text mining, prediction, high-throughput screens or automatic expansion of pathway diagrams; not curated as such by hand

Text-mined or predicted regulation:
1. Transcription factors without a cited paper, each regulates transcription of [this gene product]: A0A8I5ZJF5, Satb1, Zc3h8 [ReMap, DoRothEA confidence D]; A0A8I5ZMQ8 [ENCODE-proximal, PAZAR, DoRothEA confidence D]; E2f4, Egr1, Ets1, Fos, Foxa1, Hnf4a, Mitf, Runx1, Tfap2c [PAZAR, DoRothEA confidence D]; E2f6, Rad21 [ENCODE-proximal]

Target: Cdk5rap3
Identifier: A0A8I6AED6